EMBL GEMs Nitrospina gracilis 3 211, a genome-scale metabolic model of Nitrospina gracilis 3 211: subsystems with one or two reactions
The model file names no subsystems; reactions are grouped by the subsystem or pathway that their identifiers have in BiGG, VMH, KEGG or MetaCyc, so a group may be only a fragment of its pathway.

- Succinyl-CoA + 3-Oxoadipate => 3-Oxoadipyl-CoA + Succinate in the cytosol. 3-oxoadipate CoA-transferase (EC 2.8.3.6), no gene assigned.
Subsystem: Aromatic Compounds Degradation, B Ketoadipate pathway

- CoA + 3-Oxoadipyl-CoA => Acetyl-CoA + Succinyl-CoA in the cytosol. 3-oxoadipyl-CoA thiolase (EC 2.3.1.174), encoded by WP_005007942.1.
Subsystem: Benzoate degradation

- H2O + NAD+ + 2-Hydroxy-5-carboxymethylmuconate-Semialdehyde => 2 H+ + NADH + 5-Carboxymethyl-2-hydroxymuconate in the cytosol. 4 carboxy 2 hydroxymuconate 6 semialdehyde dehydrogenase (EC 1.2.1.60), no gene assigned.
- 2-Hydroxyhepta-2-4-dienedioate <=> 2-Oxohept-3-ene-1,7-dioate in the cytosol. 2-hydroxyhepta-2,4-diene-1,7-dioate isomerase, encoded by WP_005008421.1.
Subsystem: Tyrosine metabolism

- N-Acetyl-D-glucosamine 6-phosphate <=> N-Acetyl-D-glucosamine 1-phosphate in the cytosol. Phosphoacetylglucosamine mutase (EC 5.4.2.3), encoded by WP_005006186.1.
Subsystem: Aminosugars metabolism

- ATP + CoA + Propionate (n-C3:0) => AMP + Propanoyl-CoA + Diphosphate in the cytosol. Acetyl-CoA synthase (propionate) (EC 6.2.1.17), encoded by WP_005008426.1 or WP_005010599.1.
Subsystem: Propanoate metabolism

- Acetyl phosphate + H2O => Acetate + H+ + Phosphate in the cytosol. Acylphosphatase (2) (EC 3.6.1.7), encoded by WP_005005364.1.
Subsystem: Pyruvate Met

- AMP + Inorganic triphosphate <=> ADP + Diphosphate in the cytosol. Adenylate kinase (Inorganic triphosphate) (EC 2.7.4.3), encoded by WP_005007693.1.
- ATP + Ammonium + UTP => ADP + CTP + 2 H+ + Phosphate in the cytosol. CTP synthase  NH3 (EC 6.3.4.2), encoded by WP_005010008.1.
Subsystem: Nucleotide Metabolism

- DAMP + DATP <=> 2 DADP in the cytosol. Adenylate kinase (d form), encoded by WP_005007693.1.
Subsystem: Nucleotides

- 5-amino-1-(5-phospho-D-ribosyl)imidazole + H2O => 4-Amino-5-hydroxymethyl-2-methylpyrimidine + Glycolaldehyde + 0.5 O2 + Phosphate in the cytosol. 4 amino 5 hydroxymethyl 2 methylpyrimidine synthetase, encoded by WP_005007327.1.
Subsystem: Coenzymes and prosthetic groups

- 5-amino-1-(5-phospho-D-ribosyl)imidazole + CO2 <=> 5-amino-1-(5-phospho-D-ribosyl)imidazole-4-carboxylate + H+ in the cytosol. Phosphoribosylaminoimidazole carboxylase (EC 4.1.1.21), encoded by WP_005007123.1 and WP_005007125.1.
Subsystem: IMP Biosynthesis

- D-Glyceraldehyde + H+ + NADPH => Glycerol + NADP+ in the cytosol. Alcohol dehydrogenase  glycerol  NADP (EC 1.1.1.72), encoded by WP_005011858.1 or WP_042251504.1.
Subsystem: Glycerolipid metabolism

- Formaldehyde + H2O + NAD+ => Formate + 2 H+ + NADH in the cytosol. Aldehyde dehydrogenase  formaldehyde  NAD (EC 1.2.1.46), encoded by WP_084604033.1.
Subsystem: Redox Metabolism

- L-Arginine + H2O => Ornithine + Urea in the cytosol. Arginase (EC 3.5.3.1), no gene assigned.
Subsystem: Urea cycle/amino group metabolism

- NAD+ + R R 2 3 Butanediol <=> H+ + NADH + R Acetoin in the cytosol. R R  butanediol dehydrogenase (EC 1.1.1.4), encoded by WP_084604033.1.
- CO2 + H2O <=> H+ + Bicarbonate in the cytosol. HCO3 equilibration reaction (EC 4.2.1.1), encoded by WP_005008988.1 (can also be spontaneous).
Subsystem: Butanoate metabolism

- H2O + NAD+ + Benzaldehyde => 2 H+ + NADH + Benzoate in the cytosol. Benzaldehyde dehydrogenase (EC 1.2.1.29), encoded by WP_005011385.1.
- H2O + NAD+ + 4-Hydroxybenzaldehyde => 4-Hydroxybenzoate + 2 H+ + NADH in the cytosol. VNDH 2 (EC 1.2.1.64), encoded by WP_005011385.1.
Subsystem: Aromatic Compound degradation

- O2 + Catechol => 2-Hydroxymuconate semialdehyde in the cytosol. Catechol 2 3 dioxygenase (EC 1.13.11.2), no gene assigned.
- H2O + 2-Hydroxymuconate semialdehyde => Formate + 2 H+ + 2-Oxopent-4-enoate in the cytosol. 2 hydroxymuconic semi aldehyde (EC 3.7.1.9), encoded by WP_005010136.1.
Subsystem: Aromatic Compounds Degradation, Toluene Pathway

- Cyanate [extracellular space] + H+ [extracellular space] => Cyanate [cytosol] + H+ [cytosol]. Cyanate transport via proton symport, no gene assigned.
- D-Galactarate [extracellular space] + H+ [extracellular space] <=> D-Galactarate [cytosol] + H+ [cytosol]. D-galactarte transport via proton symport, reversible, no gene assigned.
Subsystem: Putative Transporters

- ATP + Deoxyadenosine => ADP + DAMP + H+ in the cytosol. Deoxyadenosine kinase (EC 2.7.1.76), no gene assigned.
- ATP + Deoxyguanosine => ADP + DGMP + H+ in the cytosol. Deoxyguanosine kinase (EC 2.7.1.113, 2.7.1.145, 2.7.1.74), encoded by WP_005009472.1.
Subsystem: Purine metabolism

- D-Alanine + H2O + O2 => Hydrogen peroxide + Ammonium + Pyruvate in the cytosol. D amino acid oxidase (EC 1.4.3.3), encoded by WP_005011608.1.
- L-Alanine + Reduced glutathione => Cys-Gly + 5 L Glutamyl L alanine in the cytosol. G glutamyltransferase (EC 2.3.2.2), encoded by WP_005008966.1.
Subsystem: Other Amino Acid Metabolism

- 2,3-Dihydrodipicolinate + H+ + NADH <=> NAD+ + 2,3,4,5-Tetrahydrodipicolinate in the cytosol. Dihydrodipicolinate reductase (NADH) reversible (EC 1.3.1.26), no gene assigned.
Subsystem: Lysine biosynthesis

- Dihydroneopterin => Glycolaldehyde + 2 Amino 4 hydroxy 6 hydroxymethyl 7 8 dihydropteridine in the cytosol. Dihydroneopterin aldolase, encoded by WP_005009786.1.
- 4-Aminobenzoate + 2 Amino 4 hydroxy 6 hydroxymethyl 7 8 dihydropteridine => Dihydropteroate + H2O in the cytosol. Dihydropteroate synthase, encoded by WP_005010187.1.
Subsystem: Folate biosynthesis

- GTP + 3 H2O => Formate + 2 H+ + Diphosphate + 2 5 Diamino 6 hydroxy 4 5 phosphoribosylamino pyrimidine in the cytosol. GTP cyclohydrolase II, no gene assigned.
- H+ + H2O + 2 5 Diamino 6 hydroxy 4 5 phosphoribosylamino pyrimidine => 5-Amino-6-(5'-phosphoribosylamino)uracil + Ammonium in the cytosol. Diaminohydroxyphosphoribosylaminopyrimidine deaminase, encoded by WP_005011405.1.
Subsystem: Riboflavin metabolism

- 124 H2O + Celluose (n=500 repeating units, beta-1,4 glc) => 125 Cellulose (n=4 repeating units) in the extracellular space. Endoglucanase (beta-1,4 glc) (extracellular), encoded by WP_005009176.1.
Subsystem: Cellulose Metabolism

- ATP + CoA + Hexadecanoate (n-C16:0) => AMP + Palmitoyl-CoA (n-C16:0CoA) + Diphosphate in the cytosol. Fatty acid  CoA ligase  hexadecanoate (EC 6.2.1.3), encoded by WP_005011517.1.
- ATP + CoA + Hexadecenoate (n-C16:1) => AMP + Hexadecenoyl-CoA (n-C16:1CoA) + Diphosphate in the cytosol. Fatty acid  CoA ligase  hexadecenoate, encoded by WP_005011517.1.
Subsystem: Fatty acid activation

- 3 H+ + Malonyl-[acyl-carrier protein] + 2 NADPH + Octadecanoyl-ACP (n-C18:0ACP) => Acyl carrier protein + CO2 + H2O + 2 NADP+ + Eicosanoyl-ACP (n-C20:0) in the cytosol. Fatty acid biosynthesis (n-C20:0), no gene assigned.
Subsystem: Fatty acid synthesis

- D-Fructose 1-phosphate <=> Dihydroxyacetone phosphate + D-Glyceraldehyde in the cytosol. D Fructose 1 phosphate D glyceraldehyde 3 phosphate lyase (EC 4.1.2.13), no gene assigned.
- GTP + H+ + D-Mannose 1-phosphate => GDP-D-mannose + Diphosphate in the cytosol. Mannose 1 phosphate guanylyltransferase (EC 2.7.7.13), encoded by WP_005005623.1 or WP_005006572.1.
Subsystem: Fructose and mannose metabolism

- H+ + NADP+ + 2 Reduced ferredoxin <=> NADPH + 2 Oxidized ferredoxin in the cytosol. Ferredoxin---NADP+ reductase (EC 1.18.1.2), no gene assigned.
- H+ + NADPH + 0.5 O2 => H2O + NADP+ in the cytosol. Mehler reaction (EC 1.6.3.2), encoded by WP_005005642.1.
Subsystem: Photosynthesis

- H2O + Formamide => Formate + Ammonium in the cytosol. FORAMD (EC 3.5.1.49), no gene assigned.
- 2-Methylcitrate <=> Methylisocitrate in the cytosol. Methyl cis aconitase, encoded by WP_005007930.1.
Subsystem: Carbohydrates and related molecules

- Alpha-D-Galactose 1-phosphate + H+ + UTP <=> Diphosphate + UDPgalactose in the cytosol. Galactose 1 phosphate uridylyltransferase (EC 2.7.7.64), encoded by WP_005009477.1.
Subsystem: Galactose metabolism

- Glycine + H+ + Lipoylprotein => CO2 + S Aminomethyldihydrolipoylprotein in the cytosol. Glycine-cleavage complex (EC 1.4.4.2), encoded by WP_005007017.1 and WP_005011489.1.
- NAD+ + Dihydrolipoyl carrier protein LarG => H+ + NADH + Lipoyl carrier protein LarG in the cytosol. Dihydrolipoamide dehydrogenase, encoded by WP_005006996.1 and WP_005007019.1.
Subsystem: Glycine, serine and threonine metabolism

- 5,6,7,8-Tetrahydrofolate + S Aminomethyldihydrolipoylprotein => 5,10-Methylenetetrahydrofolate + Ammonium + Dihydrolipolprotein in the cytosol. Glycine cleavage complex (EC 2.1.2.10), encoded by WP_005007023.1 or (WP_005007019.1 and WP_005007023.1).
Subsystem: One carbon pool by folate

- ATP + (R)-Glycerate => 3-Phospho-D-glycerate + ADP + H+ in the cytosol. Glycerate kinase (EC 2.7.1.31), no gene assigned.
Subsystem: Glyoxylate Metabolism

- Glycolate + O2 => Glyoxylate + Hydrogen peroxide in the cytosol. Glycolate oxidase (EC 1.1.3.15), encoded by WP_005010469.1.
- Glycine + H2O + O2 => Glyoxylate + Hydrogen peroxide + Ammonium in the cytosol. Glycine oxidase (EC 1.4.3.19, 1.4.3.3), encoded by WP_005011608.1.
Subsystem: Glyoxylate and dicarboxylate metabolism

- Potassium [cytosol] + H+ [extracellular space] => H+ [cytosol] + Potassium [extracellular space]. Potassium transport out via proton antiport, encoded by WP_005006397.1 or WP_005006398.1 or WP_005006400.1 or WP_005006401.1 or WP_005006404.1.
Subsystem: Channel-type facilitator

- Menaquinol 8 + 2 Pyruvate + Dihydrolipoyl carrier protein LarG <=> 2 D-Lactate + Menaquinone 8 + Lipoyl carrier protein LarG in the cytosol. Lactate dehydrogenase, no gene assigned.
Subsystem: Anaplerotic Pathway

- H2O + Maltose => 2 D-Glucose in the cytosol. Alpha glucosidase (EC 3.2.1.20), no gene assigned.
Subsystem: Starch and sucrose metabolism

- ATP + Deamino-NAD+ + L-Glutamine + H2O => AMP + L-Glutamate + H+ + NAD+ + Diphosphate in the cytosol. Nicotinate-mononucleotide adenylyltransferase (EC 6.3.5.1), encoded by WP_005005297.1.
Subsystem: NAD Metabolism

- H+ + Nicotinate + 5-Phospho-alpha-D-ribose 1-diphosphate => Nicotinate D-ribonucleotide + Diphosphate in the cytosol. NAPRTase (EC 2.4.2.11), encoded by WP_084604061.1.
Subsystem: Nicotinate and nicotinamide metabolism

- H+ + Ammonia <=> Ammonium in the cytosol. Ammomnium proton dissociation, spontaneous (no gene).
Subsystem: Other

- ATP + H2O => ADP + H+ + Phosphate in the cytosol. Nucleoside-triphosphatase (ATP) (EC 3.6.4.9), encoded by WP_005010184.1 or WP_005011729.1.
- ATP + H2O => ADP + H+ + Phosphate in the cytosol. ATP maintenance requirement (EC 3.6.1.15, 3.6.1.3, 3.6.1.5), spontaneous (no gene).
Subsystem: Biomass and maintenance functions

- Nitrate + Reduced thioredoxin => H2O + Nitrite + Oxidized thioredoxin in the cytosol. NTRARz, encoded by WP_005011590.1.
Subsystem: Nitrite metabolism

- ATP + 2 H2O + 5-Oxoproline => ADP + L-Glutamate + H+ + Phosphate in the cytosol. 5-Oxoproline amidohydrolase (ATP-hydrolysing) (ir) (EC 3.5.2.9), encoded by WP_005011532.1.
Subsystem: Glutathione metabolism

- H+ + Pyruvate + Lipoamide => CO2 + S-Acetyldihydrolipoamide in the cytosol. Pyruvate dehydrogenase (lipoamide) (EC 1.2.4.1), encoded by WP_005007007.1.
- CoA + S-Acetyldihydrolipoamide <=> Acetyl-CoA + Dihydrolipoamide in the cytosol. Pyruvate dehydrogenase (dihydrolipoamide) reversible (EC 2.3.1.12), encoded by WP_084604054.1.
Subsystem: Gluconeogenesis

- NAD+ + Dihydrolipoamide => H+ + NADH + Lipoamide in the cytosol. Pyruvate dehydrogenase (dihydrolipoamide dehydrogenase) reversible (EC 1.8.1.4), encoded by WP_005006996.1 or WP_005007007.1.
Subsystem: TCA cycle

- ATP + Phosphate + Pyruvate => AMP + H+ + Phosphoenolpyruvate + Diphosphate in the cytosol. Pyruvate,phosphate dikinase. (EC 2.7.9.1), encoded by WP_005007448.1.
Subsystem: Central Metabolism

- ATP + N2-Formyl-N1-(5-phospho-D-ribosyl)glycinamide + L-Glutamine + H2O => ADP + 2-(Formamido)-N1-(5-phospho-D-ribosyl)acetamidine + L-Glutamate + 2 H+ + Phosphate in the cytosol. Phosphoribosylformylglycinamidine synthase (EC 6.3.5.3), encoded by WP_005011208.1 and WP_005011209.1 and WP_005011210.1.
- ATP + 2-(Formamido)-N1-(5-phospho-D-ribosyl)acetamidine => ADP + 5-amino-1-(5-phospho-D-ribosyl)imidazole + H+ + Phosphate in the cytosol. Phosphoribosylaminoimidazole synthetase (EC 6.3.3.1), encoded by WP_005006074.1.
Subsystem: Nucleotides and nucleic acids

- D-Fructose 6-phosphate + UDPglucose => H+ + Sucrose 6-phosphate + UDP in the cytosol. Sucrose phosphate synthase (EC 2.4.1.14), encoded by WP_005011662.1.
Subsystem: Glycogen and sucrose metabolism

- Pyruvate + L-Serine <=> L-Alanine + Hydroxypyruvate in the cytosol. Serine-pyruvate aminotransferase (EC 2.6.1.51), encoded by WP_005008640.1.
Subsystem: Alanine, aspartate and glutamate metabolism

- H+ + NADPH + Succinyl-CoA <=> CoA + NADP+ + Succinic semialdehyde in the cytosol. Succinyl-coA reductase (NADPH) (EC 1.2.1.76), no gene assigned.
Subsystem: Oxidoreduction of electron transfer metabolites

- Hydrogen peroxide + Reduced thioredoxin => 2 H2O + Oxidized thioredoxin in the cytosol. Hydrogen peroxide reductase (thioredoxin) (EC 1.11.1.16), encoded by WP_005008235.1 and WP_005011705.1.
Subsystem: Cofactor and Prosthetic Group Metabolism

- H2O + Thiamin => 4-Amino-5-hydroxymethyl-2-methylpyrimidine + 4-Methyl-5-(2-hydroxyethyl)-thiazole + H+ in the cytosol. Thiaminase (EC 3.5.99.2), encoded by WP_005010506.1.
Subsystem: Thiamine metabolism

- 2-Oxoglutarate + L-Tryptophan <=> L-Glutamate + Indolepyruvate in the cytosol. Tryptophan transaminase (EC 2.6.1.27), encoded by WP_005011146.1.
Subsystem: Tryptophan metabolism